# Coenzyme metabolism > NAD/NADP biosynthesis > Preiss-Handler salvage pathway

Organism: Lupinus albus
Source: MapMan bin assignment (PLAZA 5.0)

Coenzyme metabolism > NAD/NADP biosynthesis > Preiss-Handler salvage pathway > nicotinamidase (NIC) (5):
Lalb_Chr04g0258971, Lalb_Chr05g0217831, Lalb_Chr10g0094911, Lalb_Chr15g0076071, Lalb_Chr16g0392131

Coenzyme metabolism > NAD/NADP biosynthesis > Preiss-Handler salvage pathway > nicotinate phosphoribosyltransferase (NAPRT) (4):
Lalb_Chr16g0388671 Lalb_Chr09g0323251 Lalb_Chr09g0323241 Lalb_Chr05g0226491

Identifier: 7.9.2
Parent bin: Coenzyme metabolism > NAD/NADP biosynthesis
Child terms with annotated genes: Coenzyme metabolism > NAD/NADP biosynthesis > Preiss-Handler salvage pathway > nicotinamidase (NIC) (5); Coenzyme metabolism > NAD/NADP biosynthesis > Preiss-Handler salvage pathway > nicotinate phosphoribosyltransferase (NAPRT) (4)
